IMP biosynthesis via salvage pathway in Tripterygium wilfordii

Class: Purine metabolism. Proteins placed by automatic annotation (unreviewed entries).

Sub-pathway: IMP from AMP
Step 1 of 1: AMP deaminase (EC 3.5.4.6). Genes: HS088_TW13G00127 (A0A7J7CTD1), HS088_TW03G01150 (A0A7J7DWP9)
  AMP + H2O + H(+) = IMP + NH4(+) [RHEA:14777]

Sub-pathway: IMP from hypoxanthine
Step 1 of 1: hypoxanthine phosphoribosyltransferase (EC 2.4.2.8). Genes: HS088_TW15G00895 (A0A7J7CMT7)
  IMP + diphosphate = hypoxanthine + 5-phospho-alpha-D-ribose 1-diphosphate [RHEA:17973]
